NAD(+) biosynthesis in Chromobacterium alticapitis

Class: Cofactor biosynthesis. Proteins placed by automatic annotation (unreviewed entries).

Sub-pathway: iminoaspartate from L-aspartate (oxidase route)
Step 1 of 1: L-aspartate oxidase (EC 1.4.3.16). Genes: C2I19_20120 (A0A2S5DB46)
  L-aspartate + O2 = iminosuccinate + H2O2 [RHEA:25876]

Sub-pathway: nicotinate D-ribonucleotide from nicotinate
Step 1 of 1: nicotinate phosphoribosyltransferase (EC 6.3.4.21). Genes: pncB (C2I19_09120, A0A2S5DH32)
  5-phospho-alpha-D-ribose 1-diphosphate + nicotinate + ATP + H2O = nicotinate beta-D-ribonucleotide + ADP + phosphate + diphosphate [RHEA:36163]

Sub-pathway: nicotinate D-ribonucleotide from quinolinate
Step 1 of 1: nicotinate-nucleotide diphosphorylase (carboxylating) (EC 2.4.2.19). Genes: C2I19_13405 (A0A2S5DET8)
  nicotinate beta-D-ribonucleotide + CO2 + diphosphate = quinolinate + 5-phospho-alpha-D-ribose 1-diphosphate + 2 H(+) [RHEA:12733]

Sub-pathway: deamido-NAD(+) from nicotinate D-ribonucleotide
Step 1 of 1: nicotinate-nucleotide adenylyltransferase (EC 2.7.7.18). Genes: nadD (C2I19_14420, A0A2S5DDV1)
  nicotinate beta-D-ribonucleotide + ATP + H(+) = deamido-NAD(+) + diphosphate [RHEA:22860]

Sub-pathway: NAD(+) from deamido-NAD(+) (L-Gln route)
Step 1 of 1: NAD(+) synthase (glutamine-hydrolyzing) (EC 6.3.5.1). Genes: nadE (C2I19_13250, A0A2S5DEE1)
  deamido-NAD(+) + L-glutamine + ATP + H2O = L-glutamate + AMP + diphosphate + NAD(+) + H(+) [RHEA:24384]

Not placed at a step:
Other members. Genes: C2I19_07860 (A0A2S5DHL4)
